DNA replication - Staphylococcus hominis
KEGG pathway shom03030
Organism: Staphylococcus hominis (Prokaryotes > Bacteria > Bacilli > Staphylococcus)
Genes are placed on KEGG's reference pathway by orthology. The organism may not use every step.
Class: Genetic Information Processing > Replication and repair

A complex network of interacting proteins and enzymes is required for DNA replication. Generally, DNA replication follows a multistep enzymatic pathway. At the DNA replication fork, a DNA helicase (DnaB or MCM complex) precedes the DNA synthetic machinery and unwinds the duplex parental DNA in cooperation with the SSB or RPA. On the leading strand, replication occurs continuously in a 5 to 3 direction, whereas on the lagging strand, DNA replication occurs discontinuously by synthesis and joining of short Okazaki fragments. In prokaryotes, the leading strand replication apparatus consists of a DNA polymerase (pol III core), a sliding clamp (beta), and a clamp loader (gamma delta complex). The DNA primase (DnaG) is needed to form RNA primers. Normally, during replication of the lagging-strand DNA template, an RNA primer is removed either by an RNase H or by the 5 to 3 exonuclease activity of DNA pol I, and the DNA ligase joins the Okazaki fragments. In eukaryotes, three DNA polymerases (alpha, delta, and epsilon) have been identified. DNA primase forms a permanent complex with DNA polymerase alpha. PCNA and RFC function as a clamp and a clamp loader. FEN 1 and RNase H1 remove the RNA from the Okazaki fragments and DNA ligase I joins the DNA.

Genes:
- EGX58_08660: DNA polymerase III subunit epsilon [K02342; EC 2.7.7.7]
- dnaE (EGX58_09570): DNA polymerase III subunit alpha [K02337; EC 2.7.7.7]
- EGX58_00465: PolC-type DNA polymerase III [K03763; EC 2.7.7.7]
- dnaX (EGX58_03990): DNA polymerase III subunit gamma/tau [K02343; EC 2.7.7.7]
- EGX58_03945: DNA polymerase III subunit delta' [K02341; EC 2.7.7.7]
- holA (EGX58_10070): DNA polymerase III subunit delta [K02340; EC 2.7.7.7]
- dnaN (EGX58_04380): DNA polymerase III subunit beta [K02338; EC 2.7.7.7]
- dnaB (EGX58_04445): replicative DNA helicase [K02314; EC 5.6.2.3]
- dnaG (EGX58_10190): DNA primase [K02316; EC 2.7.7.101]
- ssb (EGX58_01695): single-stranded DNA-binding protein [K03111]
- ssb (EGX58_04220): single-stranded DNA-binding protein [K03111]
- ssb (EGX58_08140): single-stranded DNA-binding protein [K03111]
- EGX58_10735: ribonuclease HI family protein [K03469; EC 3.1.26.4]
- EGX58_00555: ribonuclease HII [K03470; EC 3.1.26.4]
- EGX58_01040: ribonuclease HIII [K03471; EC 3.1.26.4]
- polA (EGX58_09620): DNA polymerase I [K02335; EC 2.7.7.7]
- ligA (EGX58_08610): NAD-dependent DNA ligase LigA [K01972; EC 6.5.1.2]
